Cytoskeleton organisation > plastid movement > actin filament-bundling factor (THRUMIN)
Cardamine hirsuta, MapMan bin assignment (PLAZA 5.0)

Identifier: 20.5.3
Parent bin: Cytoskeleton organisation > plastid movement

Genes assigned to this bin (1):
- CARHR046450
